CRISPR-Cas system in Scardovia inopinata JCM 12537

Genome GCF_001042695.1 (Actinomycetota); 2 of 46 orthologous groups present.

- Cas1, CRISPR-Cas system-associated integrase Cas1 (COG1518): SCIP_RS01820 (WP_040590468.1, 303 aa)
- Cas9, CRISPR-Cas system type-II protein Cas9 (COG3513): SCIP_RS01815 (WP_040590465.1, 1170 aa)
Not found in this genome: Cas3 (COG1203), Csm5 (COG1332), Cmr4 (COG1336), Csm3 (COG1337), Cas2 (COG1343), Cas10 (COG1353), Cmr1 (COG1367), Csm2 (COG1421), Cas4 (COG1468), Csx1 (COG1517), Csm4 (COG1567), Cas6 (COG1583), Cmr6 (COG1604), Cas5 (COG1688), Cmr3 (COG1769), Cas7 (COG1857), Cas3 (COG2254), Cmr5 (COG3337), Csa3 (COG3415), Cas7 (COG3649), Csm6 (COG4006), Cas4 (COG4343), Cas6a (COG5551), Cas10d (COG5930), Cas12a (COG5931), Cas3f (COG5932), Cas5f (COG5933), Cas6e (COG5934), Cas6f (COG5935), Cas7f (COG5936), Cas8a4 (COG5937), Cas8b1 (COG5938), Cas8b2 (COG5939), Cas8b3 (COG5940), Cas8c (COG5941), Cas8e (COG5942), Cas8f (COG5943), Cas8g1 (COG5944), Csb1gr7 (COG5945), Csb5gr5 (COG5946), Csc1gr5 (COG5947), Csc2gr7 (COG5948), Cse2gr11 (COG5949), Csx10gr5 (COG5950)
